Organism: Trichomalopsis sarcophagae. Proteins placed by automatic annotation (unreviewed entries).

Sub-pathway: D-ribose 5-phosphate from beta-D-ribopyranose
Step 2 of 2: ribokinase (EC 2.7.1.15). Genes: TSAR_006477 (A0A232FKH2)
  D-ribose + ATP = D-ribose 5-phosphate + ADP + H(+) [RHEA:13697]

Pathway: D-ribose degradation (carbohydrate metabolism) in Trichomalopsis sarcophagae.
